Aminoacyl-tRNA biosynthesis - Malassezia sympodialis
KEGG pathway msym00970
Organism: Malassezia sympodialis (Eukaryotes > Fungi > Basidiomycetes > Malasseziomycetes)
Derived from the reference map by orthology, which does not show that the pathway is active here.
Class: Genetic Information Processing > Translation

[Reactions]
L-Tyrosine => L-Tyrosyl-tRNA(Tyr). ATP + L-Tyrosine + tRNA(Tyr) <=> AMP + Diphosphate + L-Tyrosyl-tRNA(Tyr) (R02918, EC 6.1.1.1). Catalysed by tyrosyl-tRNA synthetase: MSY001_0680.
L-Alanine => L-Alanyl-tRNA. ATP + L-Alanine + tRNA(Ala) <=> AMP + Diphosphate + L-Alanyl-tRNA (R03038, EC 6.1.1.7). Catalysed by alanyl-tRNA synthetase: MSY001_3435.
L-Arginine => L-Arginyl-tRNA(Arg). ATP + L-Arginine + tRNA(Arg) <=> AMP + Diphosphate + L-Arginyl-tRNA(Arg) (R03646, EC 6.1.1.19). Catalysed by arginyl-tRNA synthetase: MSY001_1452.
L-Asparagine => L-Asparaginyl-tRNA(Asn). ATP + L-Asparagine + tRNA(Asn) <=> AMP + Diphosphate + L-Asparaginyl-tRNA(Asn) (R03648, EC 6.1.1.22). Catalysed by asparaginyl-tRNA synthetase: MSY001_3318, MSY001_3418.
L-Asparaginyl-tRNA(Asn) => L-Aspartyl-tRNA(Asn). L-Asparaginyl-tRNA(Asn) + L-Glutamate + Orthophosphate + ADP <=> L-Aspartyl-tRNA(Asn) + L-Glutamine + ATP + H2O (R04212, EC 6.3.5.6). Catalysed by aspartyl-tRNA(Asn)/glutamyl-tRNA(Gln) amidotransferase subunit A: MSY001_1730; aspartyl-tRNA(Asn)/glutamyl-tRNA(Gln) amidotransferase subunit B: MSY001_3099.
L-Cysteine => L-Cysteinyl-tRNA(Cys). ATP + L-Cysteine + tRNA(Cys) <=> AMP + Diphosphate + L-Cysteinyl-tRNA(Cys) (R03650, EC 6.1.1.16). Catalysed by cysteinyl-tRNA synthetase: MSY001_1932.
L-Glutamine => Glutaminyl-tRNA. ATP + L-Glutamine + tRNA(Gln) <=> AMP + Diphosphate + Glutaminyl-tRNA (R03652, EC 6.1.1.18). Catalysed by glutaminyl-tRNA synthetase: MSY001_2530.
Glutaminyl-tRNA => L-Glutamyl-tRNA(Gln). Glutaminyl-tRNA + L-Glutamate + Orthophosphate + ADP <=> L-Glutamyl-tRNA(Gln) + L-Glutamine + ATP + H2O (R03905, EC 6.3.5.7). Catalysed by aspartyl-tRNA(Asn)/glutamyl-tRNA(Gln) amidotransferase subunit A: MSY001_1730; aspartyl-tRNA(Asn)/glutamyl-tRNA(Gln) amidotransferase subunit B: MSY001_3099.
Glycine => Glycyl-tRNA(Gly). ATP + Glycine + tRNA(Gly) <=> AMP + Diphosphate + Glycyl-tRNA(Gly) (R03654, EC 6.1.1.14). Catalysed by glycyl-tRNA synthetase: MSY001_0368.
L-Histidine => L-Histidyl-tRNA(His). ATP + L-Histidine + tRNA(His) <=> AMP + Diphosphate + L-Histidyl-tRNA(His) (R03655, EC 6.1.1.21). Catalysed by histidyl-tRNA synthetase: MSY001_3158.
L-Isoleucine => L-Isoleucyl-tRNA(Ile). ATP + L-Isoleucine + tRNA(Ile) <=> AMP + Diphosphate + L-Isoleucyl-tRNA(Ile) (R03656, EC 6.1.1.5). Catalysed by isoleucyl-tRNA synthetase: MSY001_1140, MSY001_2582.
L-Leucine => L-Leucyl-tRNA. ATP + L-Leucine + tRNA(Leu) <=> AMP + Diphosphate + L-Leucyl-tRNA (R03657, EC 6.1.1.4). Catalysed by leucyl-tRNA synthetase: MSY001_2474.
L-Lysine => L-Lysyl-tRNA. ATP + L-Lysine + tRNA(Lys) <=> AMP + Diphosphate + L-Lysyl-tRNA (R03658, EC 6.1.1.6). Catalysed by lysyl-tRNA synthetase, class II: MSY001_2540.
L-Methionine => L-Methionyl-tRNA. ATP + L-Methionine + tRNA(Met) <=> AMP + Diphosphate + L-Methionyl-tRNA (R03659, EC 6.1.1.10). Catalysed by methionyl-tRNA synthetase: MSY001_1421, MSY001_2766.
L-Methionyl-tRNA + 10-Formyltetrahydrofolate <=> Tetrahydrofolate + N-Formylmethionyl-tRNA (R03940, EC 2.1.2.9). Catalysed by methionyl-tRNA formyltransferase: MSY001_1580.
L-Phenylalanine => L-Phenylalanyl-tRNA(Phe). ATP + L-Phenylalanine + tRNA(Phe) <=> AMP + Diphosphate + L-Phenylalanyl-tRNA(Phe) (R03660, EC 6.1.1.20). Catalysed by phenylalanyl-tRNA synthetase alpha chain: MSY001_1014, MSY001_2286; phenylalanyl-tRNA synthetase beta chain: MSY001_0600.
L-Proline => L-Prolyl-tRNA(Pro). ATP + L-Proline + tRNA(Pro) <=> AMP + Diphosphate + L-Prolyl-tRNA(Pro) (R03661, EC 6.1.1.15). Catalysed by prolyl-tRNA synthetase: MSY001_0117, MSY001_1557.
L-Serine => L-Seryl-tRNA(Ser). ATP + L-Serine + tRNA(Ser) <=> AMP + Diphosphate + L-Seryl-tRNA(Ser) (R03662, EC 6.1.1.11). Catalysed by seryl-tRNA synthetase: MSY001_1556.
L-Threonine => L-Threonyl-tRNA(Thr). ATP + L-Threonine + tRNA(Thr) <=> AMP + Diphosphate + L-Threonyl-tRNA(Thr) (R03663, EC 6.1.1.3). Catalysed by threonyl-tRNA synthetase: MSY001_1121, MSY001_3101.
L-Tryptophan => L-Tryptophanyl-tRNA(Trp). ATP + L-Tryptophan + tRNA(Trp) <=> AMP + Diphosphate + L-Tryptophanyl-tRNA(Trp) (R03664, EC 6.1.1.2). Catalysed by tryptophanyl-tRNA synthetase: MSY001_0033.
L-Valine => L-Valyl-tRNA(Val). ATP + L-Valine + tRNA(Val) <=> AMP + Diphosphate + L-Valyl-tRNA(Val) (R03665, EC 6.1.1.9). Catalysed by valyl-tRNA synthetase: MSY001_2255.
L-Aspartate => L-Aspartyl-tRNA(Asp). tRNA(Asp) + L-Aspartate + ATP <=> L-Aspartyl-tRNA(Asp) + Diphosphate + AMP (R05577, EC 6.1.1.12). Catalysed by aspartyl-tRNA synthetase: MSY001_1190; aspartyl-tRNA synthetase: MSY001_1632; ergosteryl-3beta-O-L-aspartate synthase: MSY001_2768.
L-Glutamate => L-Glutamyl-tRNA(Glu). tRNA(Glu) + L-Glutamate + ATP <=> L-Glutamyl-tRNA(Glu) + Diphosphate + AMP (R05578, EC 6.1.1.17). Catalysed by glutamyl-tRNA synthetase: MSY001_1127, MSY001_3123.
L-Serine => L-Seryl-tRNA(Sec). ATP + L-Serine + tRNA(Sec) <=> AMP + Diphosphate + L-Seryl-tRNA(Sec) (R08218, EC 6.1.1.11). Catalysed by seryl-tRNA synthetase: MSY001_1556.
